# Protein translocation > mitochondrion > inner mitochondrion membrane TIM translocation system > component Pam16

Organism: Solanum lycopersicum
Source: MapMan bin assignment (PLAZA 5.0)

Genes assigned to this bin (4):
- LOC101248566 (mitochondrial import inner membrane translocase subunit PAM16 like 2-like)
- LOC101252892 (mitochondrial import inner membrane translocase subunit PAM16 like 2)
- LOC101259654 (mitochondrial import inner membrane translocase subunit tim16-like)
- Solyc08g069210.1

Identifier: 23.2.3.1
Parent bin: Protein translocation > mitochondrion > inner mitochondrion membrane TIM translocation system
